L-histidine biosynthesis in Tardibacter chloracetimidivorans

Class: Amino-acid biosynthesis. Proteins placed by automatic annotation (unreviewed entries).

Sub-pathway: L-histidine from 5-phospho-alpha-D-ribose 1-diphosphate
Step 1 of 9: ATP phosphoribosyltransferase (EC 2.4.2.17). Genes: hisG (BSL82_12400, A0A1L3ZWM6)
  1-(5-phospho-beta-D-ribosyl)-ATP + diphosphate = 5-phospho-alpha-D-ribose 1-diphosphate + ATP [RHEA:18473]
Step 2 of 9: phosphoribosyl-ATP diphosphatase (EC 3.6.1.31). Genes: hisE (BSL82_06990, A0A1L3ZTX1)
  1-(5-phospho-beta-D-ribosyl)-ATP + H2O = 1-(5-phospho-beta-D-ribosyl)-5'-AMP + diphosphate + H(+) [RHEA:22828]
Step 4 of 9: 1-(5-phosphoribosyl)-5-[(5-phosphoribosylamino)methylideneamino]imidazole-4-carboxamide isomerase (EC 5.3.1.16). Genes: hisA (BSL82_06975, A0A1L3ZTW1)
  1-(5-phospho-beta-D-ribosyl)-5-[(5-phospho-beta-D-ribosylamino)methylideneamino]imidazole-4-carboxamide = 5-[(5-phospho-1-deoxy-D-ribulos-1-ylimino)methylamino]-1-(5-phospho-beta-D-ribosyl)imidazole-4-carboxamide [RHEA:15469]
Step 5 of 9: imidazole glycerol-phosphate synthase (EC 4.3.2.10). Genes: hisF (BSL82_06980, A0A1L3ZTW4)
  5-[(5-phospho-1-deoxy-D-ribulos-1-ylimino)methylamino]-1-(5-phospho-beta-D-ribosyl)imidazole-4-carboxamide + L-glutamine = D-erythro-1-(imidazol-4-yl)glycerol 3-phosphate + 5-amino-1-(5-phospho-beta-D-ribosyl)imidazole-4-carboxamide + L-glutamate + H(+) [RHEA:24793]
Step 5 of 9: imidazole glycerol-phosphate synthase (EC 4.3.2.10); glutaminase (EC 3.5.1.2). Genes: hisH (BSL82_06970, A0A1L3ZU12)
  5-[(5-phospho-1-deoxy-D-ribulos-1-ylimino)methylamino]-1-(5-phospho-beta-D-ribosyl)imidazole-4-carboxamide + L-glutamine = D-erythro-1-(imidazol-4-yl)glycerol 3-phosphate + 5-amino-1-(5-phospho-beta-D-ribosyl)imidazole-4-carboxamide + L-glutamate + H(+) [RHEA:24793]
  L-glutamine + H2O = L-glutamate + NH4(+) [RHEA:15889]
Step 6 of 9: imidazoleglycerol-phosphate dehydratase (EC 4.2.1.19). Genes: hisB (BSL82_06965, A0A1L3ZZD3)
  D-erythro-1-(imidazol-4-yl)glycerol 3-phosphate = 3-(imidazol-4-yl)-2-oxopropyl phosphate + H2O [RHEA:11040]
Step 7 of 9: histidinol-phosphate transaminase (EC 2.6.1.9). Genes: hisC (BSL82_15035, A0A1L3ZXS6)
  L-histidinol phosphate + 2-oxoglutarate = 3-(imidazol-4-yl)-2-oxopropyl phosphate + L-glutamate [RHEA:23744]
Step 9 of 9: histidinol dehydrogenase (EC 1.1.1.23). Genes: hisD (BSL82_12405, A0A1L3ZWM1)
  L-histidinol + 2 NAD(+) + H2O = L-histidine + 2 NADH + 3 H(+) [RHEA:20641]
